Organism: Malus domestica
Source: PlantRegMap
Method: promoter scan with the factor's binding motif, no further support

Genes with the motif in their promoter (847):
MDP0000632138, MDP0000258286, MDP0000523602, MDP0000836456, MDP0000939408, MDP0000128632, MDP0000376748, MDP0000227692, MDP0000433544, MDP0000148472, MDP0000245405, MDP0000349570, MDP0000250853, MDP0000412237, MDP0000244600, MDP0000790026, MDP0000247131, MDP0000238640, MDP0000352658, MDP0000340465, MDP0000405831, MDP0000142084, MDP0000917315, MDP0000407903, MDP0000284794,
MDP0000351370, MDP0000177465, MDP0000243428, MDP0000119988, MDP0000307072, MDP0000749456, MDP0000320563, MDP0000324718, MDP0000442914, MDP0000265115, MDP0000668140, MDP0000120764, MDP0000290088, MDP0000780459, MDP0000637236, MDP0000310803, MDP0000235778, MDP0000150055, MDP0000203957, MDP0000340176, MDP0000843569, MDP0000628303, MDP0000241249, MDP0000215351, MDP0000260309,
MDP0000204624, MDP0000245055, MDP0000809934, MDP0000862492, MDP0000146069, MDP0000248005, MDP0000297705, MDP0000315388, MDP0000174734, MDP0000459009, MDP0000319147, MDP0000182671, MDP0000248951, MDP0000522955, MDP0000237840, MDP0000182943, MDP0000186395, MDP0000882147, MDP0000554411, MDP0000343055, MDP0000328448, MDP0000256328, MDP0000159670, MDP0000426496, MDP0000876051,
MDP0000231819, MDP0000219528, MDP0000307957, MDP0000219689, MDP0000277963, MDP0000299692, MDP0000120462, MDP0000125382, MDP0000219655, MDP0000410930, MDP0000910523, MDP0000285032, MDP0000170061, MDP0000266941, MDP0000233741, MDP0000334394, MDP0000274348, MDP0000670960, MDP0000223447, MDP0000229285, MDP0000196734, MDP0000502306, MDP0000229943, MDP0000136839, MDP0000675875,
MDP0000267421, MDP0000141028, MDP0000318592, MDP0000844180, MDP0000178602, MDP0000474363, MDP0000725651, MDP0000430491, MDP0000756620, MDP0000836710, MDP0000216401, MDP0000902119, MDP0000169501, MDP0000783212, MDP0000383893, MDP0000414607, MDP0000487255, MDP0000120956, MDP0000620459, MDP0000813805, MDP0000131657, MDP0000593263, MDP0000247551, MDP0000152368, MDP0000199255,
MDP0000298027, MDP0000156226, MDP0000714762, MDP0000280067, MDP0000165356, MDP0000187568, MDP0000316380, MDP0000195138, MDP0000181379, MDP0000285675, MDP0000493374, MDP0000423329, MDP0000216004, MDP0000287745, MDP0000711935, MDP0000169485, MDP0000166921, MDP0000285159, MDP0000190398, MDP0000406512, MDP0000199883, MDP0000248589, MDP0000775603, MDP0000499186, MDP0000308911,
MDP0000206676, MDP0000189592, MDP0000664866, MDP0000295300, MDP0000282414, MDP0000229178, MDP0000388583, MDP0000907178, MDP0000126106, MDP0000357078, MDP0000215350, MDP0000591411, MDP0000244117, MDP0000302260, MDP0000295655, MDP0000534197, MDP0000271044, MDP0000479549, MDP0000520097, MDP0000227235, MDP0000287433, MDP0000172442, MDP0000281925, MDP0000256408, MDP0000322624,
MDP0000144908, MDP0000508628, MDP0000204011, MDP0000836711, MDP0000585677, MDP0000213588, MDP0000203958, MDP0000234390, MDP0000176250, MDP0000729982, MDP0000222279, MDP0000152140, MDP0000603846, MDP0000259500, MDP0000357836, MDP0000127930, MDP0000162755, MDP0000361378, MDP0000279516, MDP0000771105, MDP0000311782, MDP0000224347, MDP0000319192, MDP0000404594, MDP0000226062,
MDP0000834180, MDP0000303736, MDP0000166476, MDP0000312545, MDP0000304471, MDP0000332845, MDP0000322402, MDP0000263377, MDP0000247970, MDP0000142827, MDP0000407448, MDP0000303910, MDP0000259992, MDP0000299240, MDP0000240076, MDP0000776092, MDP0000608429, MDP0000292108, MDP0000631106, MDP0000734600, MDP0000185176, MDP0000150856, MDP0000757203, MDP0000249802, MDP0000396450,
MDP0000225179, MDP0000619822, MDP0000255705, MDP0000664836, MDP0000119911, MDP0000238942, MDP0000257212, MDP0000319248, MDP0000216662, MDP0000229871, MDP0000120898, MDP0000295085, MDP0000124616, MDP0000276264, MDP0000037573, MDP0000249929, MDP0000124771, MDP0000151273, MDP0000218691, MDP0000274156, MDP0000667088, MDP0000420378, MDP0000235408, MDP0000169813, MDP0000234225,
MDP0000319815, MDP0000575076, MDP0000150140, MDP0000234265, MDP0000235031, MDP0000128927, MDP0000121491, MDP0000241166, MDP0000250750, MDP0000601071, MDP0000885010, MDP0000280145, MDP0000283556, MDP0000238184, MDP0000346089, MDP0000316511, MDP0000223193, MDP0000245723, MDP0000587523, MDP0000174606, MDP0000148329, MDP0000625647, MDP0000636990, MDP0000207301, MDP0000391484,
MDP0000761516, MDP0000055639, MDP0000360251, MDP0000874875, MDP0000230800, MDP0000759826, MDP0000154734, MDP0000267261, MDP0000182372, MDP0000195773, MDP0000208167, MDP0000166773, MDP0000836043, MDP0000252232, MDP0000761358, MDP0000318199, MDP0000575061, MDP0000233448, MDP0000179804, MDP0000119680, MDP0000874064, MDP0000174796, MDP0000206489, MDP0000291317, MDP0000161699,
MDP0000139184, MDP0000167856, MDP0000188813, MDP0000139624, MDP0000161125, MDP0000319310, MDP0000163052, MDP0000268658, MDP0000198262, MDP0000166425, MDP0000905135, MDP0000588168, MDP0000184204, MDP0000309632, MDP0000136756, MDP0000263704, MDP0000317951, MDP0000319225, MDP0000897124, MDP0000230641, MDP0000179649, MDP0000246915, MDP0000134067, MDP0000339212, MDP0000378862,
MDP0000194001, MDP0000162315, MDP0000339505, MDP0000516623, MDP0000298247, MDP0000235197, MDP0000355239, MDP0000310373, MDP0000218860, MDP0000278041, MDP0000185525, MDP0000922823, MDP0000631583, MDP0000316942, MDP0000214614, MDP0000319423, MDP0000895493, MDP0000175532, MDP0000756767, MDP0000127915, MDP0000759605, MDP0000237272, MDP0000263824, MDP0000582214, MDP0000215472,
MDP0000212239, MDP0000280415, MDP0000360253, MDP0000176602, MDP0000200419, MDP0000758645, MDP0000864524, MDP0000233946, MDP0000262469, MDP0000692406, MDP0000665251, MDP0000284910, MDP0000313504, MDP0000244331, MDP0000156977, MDP0000257091, MDP0000261805, MDP0000220511, MDP0000329401, MDP0000712450, MDP0000136670, MDP0000254363, MDP0000393950, MDP0000571051, MDP0000165594,
MDP0000272485, MDP0000282367, MDP0000929798, MDP0000899816, MDP0000185737, MDP0000594808, MDP0000516305, MDP0000238943, MDP0000342113, MDP0000279907, MDP0000196397, MDP0000177256, MDP0000899271, MDP0000637607, MDP0000858290, MDP0000175443, MDP0000486532, MDP0000489043, MDP0000479455, MDP0000158139, MDP0000261327, MDP0000704691, MDP0000178612, MDP0000166124, MDP0000169812,
MDP0000289579, MDP0000274462, MDP0000558687, MDP0000300652, MDP0000798204, MDP0000302216, MDP0000750102, MDP0000303103, MDP0000138292, MDP0000136922, MDP0000219072, MDP0000188175, MDP0000308635, MDP0000306332, MDP0000180047, MDP0000688533, MDP0000348226, MDP0000268567, MDP0000497016, MDP0000263352, MDP0000196881, MDP0000312690, MDP0000173056, MDP0000774025, MDP0000885737,
MDP0000400817, MDP0000196018, MDP0000192359, MDP0000121149, MDP0000291439, MDP0000149930, MDP0000185853, MDP0000245979, MDP0000868587, MDP0000353436, MDP0000321469, MDP0000272510, MDP0000145677, MDP0000362891, MDP0000757564, MDP0000265345, MDP0000353795, MDP0000120231, MDP0000475939, MDP0000267372, MDP0000216402, MDP0000141961, MDP0000603546, MDP0000190017, MDP0000250804,
MDP0000675300, MDP0000302064, MDP0000134018, MDP0000235822, MDP0000693325, MDP0000170959, MDP0000158047, MDP0000164307, MDP0000118890, MDP0000796573, MDP0000730107, MDP0000270764, MDP0000130982, MDP0000535372, MDP0000650487, MDP0000317971, MDP0000446534, MDP0000156569, MDP0000180465, MDP0000297698, MDP0000157315, MDP0000805615, MDP0000224582, MDP0000785886, MDP0000758112,
MDP0000224263, MDP0000259767, MDP0000946260, MDP0000178041, MDP0000165926, MDP0000298528, MDP0000611070, MDP0000354291, MDP0000626149, MDP0000296476, MDP0000312415, MDP0000146806, MDP0000202208, MDP0000545337, MDP0000222708, MDP0000213482, MDP0000230081, MDP0000210391, MDP0000214320, MDP0000805485, MDP0000229238, MDP0000208962, MDP0000437303, MDP0000300167, MDP0000333935,
MDP0000359154, MDP0000197172, MDP0000127973, MDP0000172542, MDP0000290970, MDP0000164729, MDP0000865313, MDP0000125820, MDP0000507853, MDP0000793247, MDP0000129244, MDP0000939384, MDP0000140162, MDP0000275553, MDP0000675528, MDP0000818542, MDP0000143502, MDP0000213799, MDP0000880306, MDP0000407216, MDP0000747420, MDP0000617637, MDP0000216469, MDP0000207334, MDP0000268274,
MDP0000442505, MDP0000218374, MDP0000223446, MDP0000175037, MDP0000136101, MDP0000849815, MDP0000205346, MDP0000850250, MDP0000949591, MDP0000128517, MDP0000428397, MDP0000742981, MDP0000266629, MDP0000139758, MDP0000501503, MDP0000146969, MDP0000788690, MDP0000319447, MDP0000196408, MDP0000884239, MDP0000699499, MDP0000845788, MDP0000291404, MDP0000787172, MDP0000180376,
MDP0000146863, MDP0000636166, MDP0000874759, MDP0000364164, MDP0000176920, MDP0000304038, MDP0000175354, MDP0000412859, MDP0000147527, MDP0000274659, MDP0000458799, MDP0000711760, MDP0000224544, MDP0000348050, MDP0000716812, MDP0000269031, MDP0000143764, MDP0000184706, MDP0000170632, MDP0000945111, MDP0000358723, MDP0000475121, MDP0000860505, MDP0000210484, MDP0000281098,
MDP0000313145, MDP0000120172, MDP0000191722, MDP0000217060, MDP0000239523, MDP0000610013, MDP0000851389, MDP0000142308, MDP0000163572, MDP0000011202, MDP0000454854, MDP0000176225, MDP0000252047, MDP0000223480, MDP0000333391, MDP0000410792, MDP0000287520, MDP0000513047, MDP0000820453, MDP0000906258, MDP0000317855, MDP0000289377, MDP0000245186, MDP0000588934, MDP0000241126,
MDP0000409495, MDP0000937952, MDP0000309530, MDP0000238491, MDP0000306123, MDP0000681061, MDP0000279255, MDP0000167035, MDP0000302532, MDP0000159212, MDP0000200822, MDP0000320845, MDP0000258628, MDP0000179744, MDP0000133636, MDP0000288939, MDP0000243572, MDP0000932789, MDP0000196222, MDP0000442083, MDP0000808464, MDP0000257670, MDP0000209236, MDP0000865477, MDP0000288837,
MDP0000291837, MDP0000129661, MDP0000745911, MDP0000252663, MDP0000757569, MDP0000238718, MDP0000131486, MDP0000125720, MDP0000277451, MDP0000250071, MDP0000768699, MDP0000537798, MDP0000310288, MDP0000123060, MDP0000713248, MDP0000288251, MDP0000275189, MDP0000797531, MDP0000527493, MDP0000135366, MDP0000230990, MDP0000256738, MDP0000302737, MDP0000313840, MDP0000951949,
MDP0000319790, MDP0000862126, MDP0000880181, MDP0000221833, MDP0000290170, MDP0000146894, MDP0000940313, MDP0000951898, MDP0000158878, MDP0000155188, MDP0000266998, MDP0000202911, MDP0000771204, MDP0000255061, MDP0000270463, MDP0000564069, MDP0000201638, MDP0000809280, MDP0000723155, MDP0000124503, MDP0000411073, MDP0000119387, MDP0000359093, MDP0000311320, MDP0000176049,
MDP0000724647, MDP0000227138, MDP0000530439, MDP0000129547, MDP0000598367, MDP0000148539, MDP0000487572, MDP0000140394, MDP0000736852, MDP0000215790, MDP0000274633, MDP0000253572, MDP0000142092, MDP0000331176, MDP0000810260, MDP0000322387, MDP0000467625, MDP0000248328, MDP0000297342, MDP0000186907, MDP0000319942, MDP0000312561, MDP0000847266, MDP0000720938, MDP0000479490,
MDP0000314572, MDP0000317729, MDP0000200226, MDP0000140166, MDP0000227815, MDP0000187047, MDP0000173906, MDP0000195491, MDP0000184069, MDP0000153790, MDP0000120308, MDP0000307940, MDP0000147362, MDP0000232591, MDP0000401049, MDP0000246795, MDP0000224814, MDP0000229907, MDP0000230600, MDP0000289691, MDP0000269612, MDP0000221409, MDP0000316083, MDP0000446928, MDP0000643957,
MDP0000160053, MDP0000452899, MDP0000394001, MDP0000139386, MDP0000297459, MDP0000151810, MDP0000231962, MDP0000666725, MDP0000171228, MDP0000547632, MDP0000271656, MDP0000185343, MDP0000601086, MDP0000320747, MDP0000525742, MDP0000202230, MDP0000228471, MDP0000202341, MDP0000239495, MDP0000345433, MDP0000181077, MDP0000240913, MDP0000735590, MDP0000707123, MDP0000607206,
MDP0000811085, MDP0000137826, MDP0000151618, MDP0000342608, MDP0000420442, MDP0000179516, MDP0000315602, MDP0000258621, MDP0000324991, MDP0000850643, MDP0000244172, MDP0000140016, MDP0000185963, MDP0000217567, MDP0000292968, MDP0000295841, MDP0000257775, MDP0000897211, MDP0000135993, MDP0000494080, MDP0000574087, MDP0000737209, MDP0000228070, MDP0000316157, MDP0000380299,
MDP0000867534, MDP0000826322, MDP0000200384, MDP0000757638, MDP0000269972, MDP0000278347, MDP0000285212, MDP0000337442, MDP0000322575, MDP0000145032, MDP0000761360, MDP0000182390, MDP0000769247, MDP0000286087, MDP0000503107, MDP0000350910, MDP0000201937, MDP0000172245, MDP0000503672, MDP0000189934, MDP0000170210, MDP0000141416, MDP0000354434, MDP0000241709, MDP0000454540,
MDP0000345066, MDP0000142484, MDP0000326966, MDP0000308027, MDP0000305441, MDP0000212885, MDP0000148882, MDP0000304533, MDP0000904634, MDP0000135563, MDP0000259287, MDP0000506991, MDP0000156088, MDP0000269748, MDP0000333421, MDP0000044392, MDP0000680156, MDP0000271182, MDP0000795789, MDP0000208604, MDP0000779322, MDP0000171271, MDP0000224504, MDP0000203042, MDP0000276798,
MDP0000141327, MDP0000215663, MDP0000138182, MDP0000359964, MDP0000277290, MDP0000221634, MDP0000264793, MDP0000320625, MDP0000862371, MDP0000287581, MDP0000144321, MDP0000157312, MDP0000219283, MDP0000188942, MDP0000175370, MDP0000197297, MDP0000220565, MDP0000124197, MDP0000290121, MDP0000372535, MDP0000321943, MDP0000219632

Regulon: MDP0000310981 targets
